MapMan bin: Nucleotide metabolism > purines > ribonucleotide (RN) anabolism > glycinamide RN synthetase (GARS)
Species: Cenchrus purpureus
Database: MapMan bin assignment (PLAZA 5.0)
Identifier: 6.1.1.2
Parent bin: Nucleotide metabolism > purines > ribonucleotide (RN) anabolism

Genes assigned to this bin (7):
GWHGAORA005160, GWHGAORA005174, GWHGAORA011564, GWHGAORA015000, GWHGAORA040007, GWHGAORA042476, GWHGAORA058056
